Organism: Nocardia cyriacigeorgica GUH-2. Proteins placed by automatic annotation (unreviewed entries).

Sub-pathway: L-glutamate from L-proline
Step 1 of 2: proline dehydrogenase (EC 1.5.5.2). Genes: putA (NOCYR_4495, H6RDK0)
  L-proline + a quinone = (S)-1-pyrroline-5-carboxylate + a quinol + H(+) [RHEA:23784]
Step 2 of 2: L-glutamate gamma-semialdehyde dehydrogenase (EC 1.2.1.88). Genes: pruA (NOCYR_4496, H6RDK1)
  L-glutamate 5-semialdehyde + NAD(+) + H2O = L-glutamate + NADH + 2 H(+) [RHEA:30235]

Pathway: L-proline degradation into L-glutamate (amino-acid degradation) in Nocardia cyriacigeorgica GUH-2.
